Glutathione metabolism - Serratia odorifera
KEGG pathway sof00480
Organism: Serratia odorifera (Prokaryotes > Bacteria > Enterobacteria > Serratia)
Derived from the reference map by orthology, which does not show that the pathway is active here.
Class: Metabolism > Metabolism of other amino acids

[Glutathione biosynthesis, glutamate => glutathione (module M00118, complete in this genome)]
1. L-Glutamate => gamma-L-Glutamyl-L-cysteine. ATP + L-Glutamate + L-Cysteine <=> ADP + Orthophosphate + gamma-L-Glutamyl-L-cysteine (R00894, EC 6.3.2.2). Catalysed by glutamate---cysteine ligase: gshA (NCTC11214_00648); glutamate---cysteine ligase / carboxylate-amine ligase: ybdK_1 (NCTC11214_03760), ybdK_2 (NCTC11214_04365), ybdK_3 (NCTC11214_04769).
2. gamma-L-Glutamyl-L-cysteine => Glutathione. ATP + gamma-L-Glutamyl-L-cysteine + Glycine <=> ADP + Orthophosphate + Glutathione (R00497, EC 6.3.2.3). Catalysed by glutathione synthase: gshB (NCTC11214_02587).

[Further reactions]
5-Oxoproline => L-Glutamate. ATP + 5-Oxoproline + 2 H2O <=> ADP + Orthophosphate + L-Glutamate (R00251, EC 3.5.2.9). Catalysed by 5-oxoprolinase (ATP-hydrolysing) subunit A: ybgL (NCTC11214_05657); 5-oxoprolinase (ATP-hydrolysing) subunit B: kipI (NCTC11214_05659); 5-oxoprolinase (ATP-hydrolysing) subunit C: NCTC11214_05658.
NADPH + Glutathione disulfide => NADP+ + Glutathione. 2 Glutathione + NADP+ <=> Glutathione disulfide + NADPH + H+ (R00115, EC 1.8.1.7). Catalysed by glutathione reductase (NADPH): gor (NCTC11214_01450).
Glutathione => Glutathione disulfide. Hydrogen peroxide + 2 Glutathione <=> Glutathione disulfide + 2 H2O (R00274, EC 1.11.1.9). Catalysed by glutathione peroxidase: bsaA_2 (NCTC11214_04683).
Glutathione => Cys-Gly + L-Glutamate. Glutathione + H2O <=> Cys-Gly + L-Glutamate (R00494, EC 3.4.19.13). Catalysed by gamma-glutamyltranspeptidase / glutathione hydrolase: ggt_1 (NCTC11214_00442), ggt_2 (NCTC11214_04368).
Cys-Gly => Glycine + L-Cysteine. Cys-Gly + H2O <=> L-Cysteine + Glycine (R00899, EC 3.4.11.1, 3.4.11.2, 3.4.11.23, 3.4.13.-). Catalysed by leucyl aminopeptidase: pepA (NCTC11214_01045); aminopeptidase N: pepN_1 (NCTC11214_05089); dipeptidase D: pepD (NCTC11214_00534); PepB aminopeptidase: pepB (NCTC11214_03037).
Glutathione + L-Amino acid => (5-L-Glutamyl)-L-amino acid + Cys-Gly. Glutathione + L-Amino acid <=> Cys-Gly + (5-L-Glutamyl)-L-amino acid (R01262, EC 2.3.2.2). Catalysed by gamma-glutamyltranspeptidase / glutathione hydrolase: ggt_1, ggt_2.
RX + Glutathione => R-S-Glutathione. RX + Glutathione <=> Halide + R-S-Glutathione (R03522, EC 2.5.1.18). Catalysed by glutathione S-transferase: dcmA_1 (NCTC11214_02240), yfcF (NCTC11214_02372), gstB_1 (NCTC11214_03068), dcmA_2 (NCTC11214_03708), gstB_2 (NCTC11214_04223), gstB_3 (NCTC11214_04597), gstB_4 (NCTC11214_05290).
R-S-Glutathione => R-S-Cysteinylglycine + L-Glutamate. R-S-Glutathione + H2O <=> R-S-Cysteinylglycine + L-Glutamate (R03916, EC 2.3.2.2). Catalysed by gamma-glutamyltranspeptidase / glutathione hydrolase: ggt_1, ggt_2.
R-S-Cysteinylglycine => S-Substituted L-cysteine + Glycine. R-S-Cysteinylglycine + H2O <=> S-Substituted L-cysteine + Glycine (R04951, EC 3.4.11.1, 3.4.11.2, 3.4.11.23, 3.4.13.-). Catalysed by leucyl aminopeptidase: pepA; aminopeptidase N: pepN_1; dipeptidase D: pepD; PepB aminopeptidase: pepB.
Glutathione <=> Cys-Gly + 5-Oxoproline (R11861, EC 4.3.2.7). Catalysed by glutathione-specific gamma-glutamylcyclotransferase: NCTC11214_05026.
Glutathione => Glutathione disulfide. 2 Glutathione + ROOH <=> Glutathione disulfide + H2O + ROH (R12578, EC 1.11.1.27). Catalysed by glutathione-dependent peroxiredoxin: NCTC11214_01509.
NADP+ => NADPH. Isocitrate + NADP+ <=> 2-Oxoglutarate + CO2 + NADPH + H+ (R00267, EC 1.1.1.42). Catalysed by isocitrate dehydrogenase: icd_1 (NCTC11214_04787), icd_2 (NCTC11214_04858).
NADP+ => NADPH. 6-Phospho-D-gluconate + NADP+ <=> D-Ribulose 5-phosphate + CO2 + NADPH + H+ (R01528, EC 1.1.1.44). Catalysed by 6-phosphogluconate dehydrogenase: gnd_1 (NCTC11214_05310).
NADP+ => NADPH. beta-D-Glucose 6-phosphate + NADP+ <=> D-Glucono-1,5-lactone 6-phosphate + NADPH + H+ (R02736, EC 1.1.1.363, 1.1.1.49). Catalysed by glucose-6-phosphate 1-dehydrogenase: zwf_1 (NCTC11214_04101), zwf_2 (NCTC11214_04102).
L-Ornithine => Putrescine. L-Ornithine <=> Putrescine + CO2 (R00670, EC 4.1.1.17). Catalysed by ornithine decarboxylase: speC_1 (NCTC11214_01080), speC_2 (NCTC11214_02566).
Putrescine => Spermidine. S-Adenosylmethioninamine + Putrescine <=> 5'-Methylthioadenosine + Spermidine (R01920, EC 2.5.1.16). Catalysed by spermidine synthase: speE (NCTC11214_02618).
Cadaverine => Aminopropylcadaverine. S-Adenosylmethioninamine + Cadaverine <=> 5'-Methylthioadenosine + Aminopropylcadaverine (R08359, EC 2.5.1.16). Catalysed by spermidine synthase: speE.

[Modules complete in this genome]
Glutathione biosynthesis, glutamate => glutathione (M00118)
